Photosynthesis > photophosphorylation > photosystem II > repair and reassembly cycle > protease (FtsH2/8)
Magnolia biondii, MapMan bin assignment (PLAZA 5.0)

Identifier: 1.1.1.4.2
Parent bin: Photosynthesis > photophosphorylation > photosystem II > repair and reassembly cycle

Genes assigned to this bin (2):
- MBI04_g09490_MAGBIO
- MBI05_g29539_MAGBIO
